Pyruvate oxidation in Candidatus Mancarchaeum acidiphilum Mia14

Genome GCF_002214165.1 (Other_Archaea); 3 of 10 orthologous groups present.

- AcoB, Pyruvate/2-oxoglutarate/acetoin dehydrogenase complex, dehydrogenase (E1) component, beta subunit (COG0022; EC 1.2.4.1): Mia14_RS02725 (WP_088820608.1, 320 aa), Mia14_RS03330 (WP_232780235.1, 320 aa)
- AceF, Pyruvate/2-oxoglutarate dehydrogenase complex, dihydrolipoamide acyltransferase (E2) component (COG0508; EC 2.3.1.12): Mia14_RS02720 (WP_088820135.1, 428 aa), Mia14_RS03325 (WP_088820241.1, 443 aa)
- AcoA, TPP-dependent pyruvate or acetoin dehydrogenase subunit alpha (COG1071; EC 1.2.4.1): Mia14_RS02730 (WP_088820136.1, 357 aa), Mia14_RS03335 (WP_088820242.1, 357 aa)
Not found in this genome: PorA (COG0674), PorB (COG1013), PorG (COG1014), PorD (COG1144), PflD (COG1882), AceE (COG2609), PDC1 (COG3961)
